# Sds
Organism: Mus musculus (translated from human by orthology)
Evidence: text mining, prediction, high-throughput screens or automatic expansion of pathway diagrams; not curated as such by hand
Identifier: Q8VBT2
Protein name: L-serine dehydratase/L-threonine deaminase

Text-mined or predicted regulation:
- Transcription factors without a cited paper, each regulates transcription of Sds: Adnp [ReMap, DoRothEA confidence D]; E2f4, Egr1, Esr1, Fos, Mitf [PAZAR, DoRothEA confidence D]